EMBL GEMs Haemophilus haemoglobinophilus CCUG 3714: Alanine and Aspartate Metabolism
Organism: Haemophilus haemoglobinophilus CCUG 3714
8 reactions and 7 genes.
The model file names no subsystems; reactions are grouped by the subsystem or pathway that their identifiers have in BiGG, VMH, KEGG or MetaCyc, so a group may be only a fragment of its pathway.

1. Alanine racemase (ALAR), EC 5.1.1.1
   L-Alanine ⇌ D-Alanine  (cytosol)
   Genes: WP_078217563.1

2. L-alanine transaminase (ALATA_L), EC 2.6.1.2
   2-Oxoglutarate + L-Alanine ⇌ L-Glutamate + Pyruvate  (cytosol)
   Genes: WP_078218861.1

3. Aspartate transaminase (ASPTA), EC 2.6.1.1
   2-Oxoglutarate + L-Aspartate ⇌ L-Glutamate + Oxaloacetate  (cytosol)
   Genes: WP_078217644.1

4. Aspartate semialdehyde dehydrogenase  irreversible (ASADi), EC 1.2.1.11
   4-Phospho-L-aspartate + H+ + NADPH → L-Aspartate 4-semialdehyde + NADP+ + Phosphate  (cytosol)
   Genes: WP_078218037.1

5. L-asparaginase (ASNNpp), EC 3.5.1.38
   L-Asparagine + H2O → L-Aspartate + Ammonium  (periplasm)
   Genes: WP_078218403.1

6. L-asparaginase (ASNN), EC 3.5.1.38
   L-Asparagine + H2O → L-Aspartate + Ammonium  (cytosol)
   Genes: WP_078218403.1

7. Asparagine synthetase (ASNS2), EC 6.3.1.1
   L-Aspartate + ATP + Ammonium → AMP + L-Asparagine + H+ + Diphosphate  (cytosol)
   Genes: WP_078219264.1

8. L-aspartase (ASPT), EC 4.3.1.1
   L-Aspartate → Fumarate + Ammonium  (cytosol)
   Genes: WP_078219073.1

Genes: WP_078217563.1, WP_078218861.1, WP_078218037.1, WP_078218403.1, WP_078219264.1, WP_078219073.1, WP_078217644.1